Complex: Predicted complex DDX39A-DDX39B-THOC2-ZC3H11A
Organism: Homo sapiens
Complex Portal accession: CPX-21985

Components:
1. DDX39A (ATP-dependent RNA helicase DDX39A, UniProt O00148)
2. ZC3H11A (Zinc finger CCCH domain-containing protein 11A, UniProt O75152)
3. DDX39B (Spliceosome RNA helicase DDX39B, UniProt Q13838)
4. THOC2 (THO complex subunit 2, UniProt Q8NI27)

hu.MAP: huMAP3_01665.1
Evidence: machine learning method evidence used in automatic assertion (ECO:0008004)